Chromatin organisation > organelle machinery > plastid nucleoid-associated activities
Carpinus fangiana, MapMan bin assignment (PLAZA 5.0)

Identifier: 12.6.2
Parent bin: Chromatin organisation > organelle machinery
Child terms with annotated genes: Chromatin organisation > organelle machinery > plastid nucleoid-associated activities > DNA-binding factor (PEND) (1); Chromatin organisation > organelle machinery > plastid nucleoid-associated activities > regulatory protein (TCP34) (1)

Chromatin organisation > organelle machinery > plastid nucleoid-associated activities > DNA-binding factor (PEND) (1):
- Cfa001770

Chromatin organisation > organelle machinery > plastid nucleoid-associated activities > regulatory protein (TCP34) (1):
- Cfa009208
